Fatty acid elongation (even-chain) in Pongo abelii
Subsystem of 9601 (GEMsforTrophicLevels), a genome-scale metabolic model of Pongo abelii. It holds 20 reactions and 15 genes.

1. Very-Long-Chain 3-Oxoacyl Coenzyme A Synthase (HMR_2190), EC 2.3.1.199
   H+ + malonyl-CoA + palmitoyl-CoA => 3-oxooctadecanoyl-CoA + CO2 + CoA  (cytosol)
   Genes: ELOVL1 or ELOVL3 or ENSPPYG00000015000 or ELOVL7 or ELOVL2 or ELOVL5 or ENSPPYG00000016794
   Evidence: PMID 16564093, 19505953, 17583696, 12032166, 11567032

2. HMR_2191, EC 1.1.1.330
   3-oxooctadecanoyl-CoA + H+ + NADPH => 3-hydroxyoctadecanoyl-CoA + NADP+  (cytosol)
   Genes: HSD17B12
   Evidence: PMID 10479480, 12482854

3. Very-Long-Chain (3R)-3-Hydroxyacyl Coenzyme A Dehydratase (HMR_2193), EC 4.2.1.134
   3-hydroxyoctadecanoyl-CoA => (2E)-octadecenoyl-CoA + H2O  (cytosol)
   Genes: HACD1 or HACD3 or ENSPPYG00000013472 or ENSPPYG00000016071 or HACD4
   Evidence: PMID 16564093, 4379659

4. HMR_2194, EC 1.3.1.93
   (2E)-octadecenoyl-CoA + H+ + NADPH => NADP+ + stearoyl-CoA  (cytosol)
   Genes: TECR or TECRL
   Evidence: PMID 12482854, 10479480

5. HMR_2201, EC 2.3.1.199
   H+ + malonyl-CoA + stearoyl-CoA => 3-oxoeicosanoyl-CoA + CO2 + CoA  (cytosol)
   Genes: ELOVL1 or ELOVL3 or ENSPPYG00000015000 or ELOVL7 or ELOVL2 or ELOVL5 or ENSPPYG00000016794
   Evidence: PMID 10479480

6. HMR_2202, EC 1.1.1.330
   3-oxoeicosanoyl-CoA + H+ + NADPH => 3-hydroxyeicosanoyl-CoA + NADP+  (cytosol)
   Genes: HSD17B12
   Evidence: PMID 10479480

7. HMR_2203, EC 4.2.1.134
   3-hydroxyeicosanoyl-CoA => (2E)-eicosenoyl-CoA + H2O  (cytosol)
   Genes: HACD1 or HACD3 or ENSPPYG00000013472 or ENSPPYG00000016071 or HACD4
   Evidence: PMID 10479480

8. HMR_2204, EC 1.3.1.93
   (2E)-eicosenoyl-CoA + H+ + NADPH => eicosanoyl-CoA + NADP+  (cytosol)
   Genes: TECR or TECRL
   Evidence: PMID 10479480

9. HMR_2205, EC 2.3.1.199
   eicosanoyl-CoA + H+ + malonyl-CoA => 3-oxodocosanoyl-CoA + CO2 + CoA  (cytosol)
   Genes: ELOVL1 or ELOVL3 or ENSPPYG00000015000 or ELOVL7 or ELOVL2 or ELOVL5 or ENSPPYG00000016794
   Evidence: PMID 10479480, 19826053

10. HMR_2208, EC 1.1.1.330
   3-oxodocosanoyl-CoA + H+ + NADPH => 3-hydroxydocosanoyl-CoA + NADP+  (cytosol)
   Genes: HSD17B12
   Evidence: PMID 10479480

11. HMR_2209, EC 4.2.1.134
   3-hydroxydocosanoyl-CoA => (2E)-docosenoyl-CoA + H2O  (cytosol)
   Genes: HACD1 or HACD3 or ENSPPYG00000013472 or ENSPPYG00000016071 or HACD4
   Evidence: PMID 10479480

12. Very-Long-Chain Enoyl Coenzyme A Reductase (HMR_2210), EC 1.3.1.93
   (2E)-docosenoyl-CoA + H+ + NADPH => docosanoyl-CoA + NADP+  (cytosol)
   Genes: TECR or TECRL
   Evidence: PMID 10479480

13. Very-Long-Chain 3-Oxoacyl Coenzyme A Synthase (HMR_2211), EC 2.3.1.199
   docosanoyl-CoA + H+ + malonyl-CoA => 3-oxotetracosanoyl-CoA + CO2 + CoA  (cytosol)
   Genes: ELOVL1 or ELOVL3 or ENSPPYG00000015000 or ELOVL7 or ELOVL2 or ELOVL5 or ENSPPYG00000016794
   Evidence: PMID 10479480

14. HMR_2212, EC 1.1.1.330
   3-oxotetracosanoyl-CoA + H+ + NADPH => 3-hydroxytetracosanoyl-CoA + NADP+  (cytosol)
   Genes: HSD17B12
   Evidence: PMID 10479480

15. HMR_2213, EC 4.2.1.134
   3-hydroxytetracosanoyl-CoA => (2E)-tetracosenoyl-CoA + H2O  (cytosol)
   Genes: HACD1 or HACD3 or ENSPPYG00000013472 or ENSPPYG00000016071 or HACD4
   Evidence: PMID 10479480

16. HMR_2214, EC 1.3.1.93
   (2E)-tetracosenoyl-CoA + H+ + NADPH => NADP+ + tetracosanoyl-CoA  (cytosol)
   Genes: TECR or TECRL
   Evidence: PMID 10479480

17. Very-Long-Chain 3-Oxoacyl Coenzyme A Synthase (HMR_2215), EC 2.3.1.199
   H+ + malonyl-CoA + tetracosanoyl-CoA => 3-oxohexacosanoyl-CoA + CO2 + CoA  (cytosol)
   Genes: ELOVL1 or ELOVL3 or ENSPPYG00000015000 or ELOVL7 or ELOVL2 or ELOVL5 or ENSPPYG00000016794
   Evidence: PMID 18728184, 16036915

18. Very-Long-Chain 3-Oxoacyl Coenzyme A Reductase (HMR_2217), EC 1.1.1.330
   3-oxohexacosanoyl-CoA + H+ + NADPH => 3-hydroxyhexacosanoyl-CoA + NADP+  (cytosol)
   Genes: HSD17B12

19. Very-Long-Chain (3R)-3-Hydroxyacyl Coenzyme A Dehydratase (HMR_2218), EC 4.2.1.134
   3-hydroxyhexacosanoyl-CoA => (2E)-hexacosenoyl-CoA + H2O  (cytosol)
   Genes: HACD1 or HACD3 or ENSPPYG00000013472 or ENSPPYG00000016071 or HACD4

20. Very-Long-Chain Enoyl Coenzyme A Reductase (HMR_2219), EC 1.3.1.93
   (2E)-hexacosenoyl-CoA + H+ + NADPH => hexacosanoyl-CoA + NADP+  (cytosol)
   Genes: TECR or TECRL

Genes: ELOVL1, ELOVL3, ENSPPYG00000015000, ELOVL7, ELOVL2, ELOVL5, ENSPPYG00000016794, HSD17B12, HACD1, HACD3, ENSPPYG00000013472, ENSPPYG00000016071, HACD4, TECR, TECRL